A KEGG organism pathway
Organism: Brevibacterium koreense (Prokaryotes > Bacteria > Actinomycetota > Brevibacterium)
Projected from a reference pathway through KEGG orthologs, so not all of it need apply to this organism.

Reaction sequence 1:
(1) D-Fructose 6-phosphate => D-Glucosamine 6-phosphate. L-Glutamine + D-Fructose 6-phosphate <=> L-Glutamate + D-Glucosamine 6-phosphate (R00768, EC 2.6.1.16). Catalysed by glutamine---fructose-6-phosphate transaminase (isomerizing): glmS (AAFP32_12360).
(2) D-Glucosamine 6-phosphate <=> alpha-D-Glucosamine 1-phosphate. alpha-D-Glucosamine 1-phosphate <=> D-Glucosamine 6-phosphate (R02060, EC 5.4.2.10). Catalysed by phosphoglucosamine mutase: glmM (AAFP32_12380).
(3) alpha-D-Glucosamine 1-phosphate => N-Acetyl-alpha-D-glucosamine 1-phosphate. Acetyl-CoA + alpha-D-Glucosamine 1-phosphate <=> CoA + N-Acetyl-alpha-D-glucosamine 1-phosphate (R05332, EC 2.3.1.157). Catalysed by bifunctional UDP-N-acetylglucosamine pyrophosphorylase / glucosamine-1-phosphate N-acetyltransferase: glmU (AAFP32_05190).
(4) N-Acetyl-alpha-D-glucosamine 1-phosphate => UDP-N-acetyl-alpha-D-glucosamine. UTP + N-Acetyl-alpha-D-glucosamine 1-phosphate <=> Diphosphate + UDP-N-acetyl-alpha-D-glucosamine (R00416, EC 2.7.7.23). Catalysed by bifunctional UDP-N-acetylglucosamine pyrophosphorylase / glucosamine-1-phosphate N-acetyltransferase: glmU.
(5) UDP-N-acetyl-alpha-D-glucosamine => UDP-N-acetyl-3-(1-carboxyvinyl)-D-glucosamine. Phosphoenolpyruvate + UDP-N-acetyl-alpha-D-glucosamine <=> UDP-N-acetyl-3-(1-carboxyvinyl)-D-glucosamine + Orthophosphate (R00660, EC 2.5.1.7). Catalysed by UDP-N-acetylglucosamine 1-carboxyvinyltransferase: murA (AAFP32_07225), murA (AAFP32_10965).
(6) UDP-N-acetyl-3-(1-carboxyvinyl)-D-glucosamine => UDP-N-acetylmuramate. UDP-N-acetylmuramate + NAD+ <=> UDP-N-acetyl-3-(1-carboxyvinyl)-D-glucosamine + NADH + H+ (R03191, EC 1.3.1.98). Catalysed by UDP-N-acetylmuramate dehydrogenase: AAFP32_04645. Alternatively: UDP-N-acetylmuramate + NADP+ <=> UDP-N-acetyl-3-(1-carboxyvinyl)-D-glucosamine + NADPH + H+ (R03192, EC 1.3.1.98). Catalysed by UDP-N-acetylmuramate dehydrogenase: AAFP32_04645.

Reaction sequence 2:
(1) alpha-D-Glucose => alpha-D-Glucose 6-phosphate. Polyphosphate + alpha-D-Glucose <=> Polyphosphate + alpha-D-Glucose 6-phosphate (R02189, EC 2.7.1.63). Catalysed by polyphosphate glucokinase: ppgK (AAFP32_07950).
(2) alpha-D-Glucose 6-phosphate <=> D-Glucose 1-phosphate. D-Glucose 1-phosphate <=> alpha-D-Glucose 6-phosphate (R00959, EC 5.4.2.2). Catalysed by phosphoglucomutase: pgm (AAFP32_01625).
(3) D-Glucose 1-phosphate <=> UDP-glucose. UTP + D-Glucose 1-phosphate <=> Diphosphate + UDP-glucose (R00289, EC 2.7.7.9). Catalysed by UTP--glucose-1-phosphate uridylyltransferase: galU (AAFP32_01715), galU (AAFP32_13550).

Reaction sequence 3:
(1) D-Fructose 6-phosphate <=> D-Mannose 6-phosphate. D-Mannose 6-phosphate <=> D-Fructose 6-phosphate (R00772, EC 5.3.1.8). Catalysed by mannose-6-phosphate isomerase: manA (AAFP32_05985).
(2) D-Mannose 6-phosphate <=> D-Mannose 1-phosphate (R01818, EC 5.4.2.8). Catalysed by phosphomannomutase: manB (AAFP32_06035), AAFP32_12165.
(3) D-Mannose 1-phosphate <=> GDP-mannose. GTP + D-Mannose 1-phosphate <=> Diphosphate + GDP-mannose (R00885, EC 2.7.7.13). Catalysed by mannose-1-phosphate guanylyltransferase: AAFP32_11630.

Further reactions:
1,6-Anhydro-N-acetyl-beta-muramate => N-Acetylmuramic acid 6-phosphate. ATP + 1,6-Anhydro-N-acetyl-beta-muramate + H2O <=> ADP + N-Acetylmuramic acid 6-phosphate (R12755, EC 2.7.1.170). Catalysed by anhydro-N-acetylmuramic acid kinase: AAFP32_14265.
UDP-glucose => UDP-glucuronate. UDP-glucose + H2O + 2 NAD+ <=> UDP-glucuronate + 2 NADH + 2 H+ (R00286, EC 1.1.1.22). Catalysed by UDPglucose 6-dehydrogenase: AAFP32_09255.
UDP-glucose <=> UDP-alpha-D-galactose (R00291, EC 5.1.3.2). Catalysed by UDP-glucose 4-epimerase: galE (AAFP32_12825).
D-Glucosamine 6-phosphate => D-Fructose 6-phosphate. D-Glucosamine 6-phosphate + H2O <=> D-Fructose 6-phosphate + Ammonia (R00765, EC 3.5.99.6). Catalysed by glucosamine-6-phosphate deaminase: nagB (AAFP32_02225).
UDP-N-acetyl-alpha-D-glucosamine <=> UDP-N-acetyl-D-mannosamine (R00420, EC 5.1.3.14). Catalysed by UDP-N-acetylglucosamine 2-epimerase (non-hydrolysing): wecB (AAFP32_01725).
N-Acetyl-D-glucosamine 6-phosphate => D-Glucosamine 6-phosphate. N-Acetyl-D-glucosamine 6-phosphate + H2O <=> D-Glucosamine 6-phosphate + Acetate (R02059, EC 3.5.1.25). Catalysed by N-acetylglucosamine-6-phosphate deacetylase: AAFP32_15470.
Chitobiose => N-Acetyl-D-glucosamine. Chitobiose + H2O <=> 2 N-Acetyl-D-glucosamine (R00022, EC 3.2.1.52). Catalysed by beta-N-acetylhexosaminidase: AAFP32_12255.
N-Acetylmuramic acid 6-phosphate <=> N-Acetyl-D-glucosamine 6-phosphate. (R)-Lactate + N-Acetyl-D-glucosamine 6-phosphate <=> N-Acetylmuramic acid 6-phosphate + H2O (R08555, EC 4.2.1.126). Catalysed by N-acetylmuramic acid 6-phosphate etherase: murQ (AAFP32_14255).
alpha-D-Glucose 6-phosphate <=> beta-D-Fructose 6-phosphate (R02740, EC 5.3.1.9). Catalysed by glucose-6-phosphate isomerase: AAFP32_08680.
alpha-D-Glucose 6-phosphate <=> D-Fructose 6-phosphate (R13199, EC 5.3.1.9). Catalysed by glucose-6-phosphate isomerase: AAFP32_08680.
D-Fructose => D-Fructose 6-phosphate. ATP + D-Fructose <=> ADP + D-Fructose 6-phosphate (R00760, EC 2.7.1.4). Catalysed by fructokinase: AAFP32_06425.

This pathway is Amino sugar and nucleotide sugar metabolism - Brevibacterium koreense.
KEGG pathway bkr00520
Class: Metabolism > Glycan biosynthesis and metabolism

Modules complete in this genome:
UDP-Glc biosynthesis, Glc => UDP-Glc (M00549)
UDP-GlcNAc biosynthesis, prokaryotes, Fru-6P => UDP-GlcNAc (M00909)
UDP-MurNAc biosynthesis, Fru-6P => UDP-MurNAc (M00995)
GDP-Man biosynthesis, Fru-6P => GDP-Man (M01000)
